Organism: Saccharothrix saharensis. Proteins placed by automatic annotation (unreviewed entries).

Sub-pathway: N-formimidoyl-L-glutamate from L-histidine
Step 1 of 3: histidine ammonia-lyase (EC 4.3.1.3). Genes: FHX81_5279 (A0A543JJE7)
  L-histidine = trans-urocanate + NH4(+) [RHEA:21232]
Step 2 of 3: urocanate hydratase (EC 4.2.1.49). Genes: hutU (FHX81_5280, A0A543JJ26)
  4-imidazolone-5-propanoate = trans-urocanate + H2O [RHEA:13101]
Step 3 of 3: imidazolonepropionase (EC 3.5.2.7). Genes: hutI (FHX81_5285, A0A543JJC6)
  4-imidazolone-5-propanoate + H2O = N-formimidoyl-L-glutamate [RHEA:23660]

Pathway: L-histidine degradation into L-glutamate (amino-acid degradation) in Saccharothrix saharensis.
